Aminoacyl-tRNA biosynthesis - Euhalothece natronophila
KEGG pathway enn00970
Organism: Euhalothece natronophila (Prokaryotes > Bacteria > Cyanobacteriota > Euhalothece)
The steps and any description are KEGG's general ones. This genome's genes are matched to them by orthology.
Only part of this genome's gene assignments is listed here.
Class: Genetic Information Processing > Translation

Reactions
L-Tyrosine => L-Tyrosyl-tRNA(Tyr). ATP + L-Tyrosine + tRNA(Tyr) <=> AMP + Diphosphate + L-Tyrosyl-tRNA(Tyr) (R02918, EC 6.1.1.1). Catalysed by tyrosyl-tRNA synthetase: FRE64_06020.
L-Alanine => L-Alanyl-tRNA. ATP + L-Alanine + tRNA(Ala) <=> AMP + Diphosphate + L-Alanyl-tRNA (R03038, EC 6.1.1.7). Catalysed by alanyl-tRNA synthetase: alaS (FRE64_05105).
L-Arginine => L-Arginyl-tRNA(Arg). ATP + L-Arginine + tRNA(Arg) <=> AMP + Diphosphate + L-Arginyl-tRNA(Arg) (R03646, EC 6.1.1.19). Catalysed by arginyl-tRNA synthetase: argS (FRE64_02460).
L-Asparagine => L-Asparaginyl-tRNA(Asn). ATP + L-Asparagine + tRNA(Asn) <=> AMP + Diphosphate + L-Asparaginyl-tRNA(Asn) (R03648, EC 6.1.1.22). Catalysed by asparaginyl-tRNA synthetase: asnS (FRE64_01405).
L-Asparaginyl-tRNA(Asn) => L-Aspartyl-tRNA(Asn). L-Asparaginyl-tRNA(Asn) + L-Glutamate + Orthophosphate + ADP <=> L-Aspartyl-tRNA(Asn) + L-Glutamine + ATP + H2O (R04212, EC 6.3.5.6). Catalysed by aspartyl-tRNA(Asn)/glutamyl-tRNA(Gln) amidotransferase subunit A: gatA (FRE64_16385); aspartyl-tRNA(Asn)/glutamyl-tRNA(Gln) amidotransferase subunit B: gatB (FRE64_06035); aspartyl-tRNA(Asn)/glutamyl-tRNA(Gln) amidotransferase subunit C: gatC (FRE64_15670).
L-Cysteine => L-Cysteinyl-tRNA(Cys). ATP + L-Cysteine + tRNA(Cys) <=> AMP + Diphosphate + L-Cysteinyl-tRNA(Cys) (R03650, EC 6.1.1.16). Catalysed by cysteinyl-tRNA synthetase: FRE64_03515.
Glutaminyl-tRNA => L-Glutamyl-tRNA(Gln). Glutaminyl-tRNA + L-Glutamate + Orthophosphate + ADP <=> L-Glutamyl-tRNA(Gln) + L-Glutamine + ATP + H2O (R03905, EC 6.3.5.7). Catalysed by aspartyl-tRNA(Asn)/glutamyl-tRNA(Gln) amidotransferase subunit A: gatA; aspartyl-tRNA(Asn)/glutamyl-tRNA(Gln) amidotransferase subunit B: gatB; aspartyl-tRNA(Asn)/glutamyl-tRNA(Gln) amidotransferase subunit C: gatC.
Glycine => Glycyl-tRNA(Gly). ATP + Glycine + tRNA(Gly) <=> AMP + Diphosphate + Glycyl-tRNA(Gly) (R03654, EC 6.1.1.14). Catalysed by glycyl-tRNA synthetase alpha chain: glyQ (FRE64_05475); glycyl-tRNA synthetase beta chain: FRE64_06495.
L-Histidine => L-Histidyl-tRNA(His). ATP + L-Histidine + tRNA(His) <=> AMP + Diphosphate + L-Histidyl-tRNA(His) (R03655, EC 6.1.1.21). Catalysed by histidyl-tRNA synthetase: FRE64_03950.
L-Isoleucine => L-Isoleucyl-tRNA(Ile). ATP + L-Isoleucine + tRNA(Ile) <=> AMP + Diphosphate + L-Isoleucyl-tRNA(Ile) (R03656, EC 6.1.1.5). Catalysed by isoleucyl-tRNA synthetase: ileS (FRE64_01695).
L-Leucine => L-Leucyl-tRNA. ATP + L-Leucine + tRNA(Leu) <=> AMP + Diphosphate + L-Leucyl-tRNA (R03657, EC 6.1.1.4). Catalysed by leucyl-tRNA synthetase: leuS (FRE64_06635).
L-Lysine => L-Lysyl-tRNA. ATP + L-Lysine + tRNA(Lys) <=> AMP + Diphosphate + L-Lysyl-tRNA (R03658, EC 6.1.1.6). Catalysed by lysyl-tRNA synthetase, class II: lysS (FRE64_01180).
L-Methionine => L-Methionyl-tRNA. ATP + L-Methionine + tRNA(Met) <=> AMP + Diphosphate + L-Methionyl-tRNA (R03659, EC 6.1.1.10). Catalysed by methionyl-tRNA synthetase: FRE64_13155.
L-Methionyl-tRNA + 10-Formyltetrahydrofolate <=> Tetrahydrofolate + N-Formylmethionyl-tRNA (R03940, EC 2.1.2.9). Catalysed by methionyl-tRNA formyltransferase: FRE64_09640.
L-Phenylalanine => L-Phenylalanyl-tRNA(Phe). ATP + L-Phenylalanine + tRNA(Phe) <=> AMP + Diphosphate + L-Phenylalanyl-tRNA(Phe) (R03660, EC 6.1.1.20). Catalysed by phenylalanyl-tRNA synthetase alpha chain: pheS (FRE64_13495); phenylalanyl-tRNA synthetase beta chain: FRE64_02650.
L-Proline => L-Prolyl-tRNA(Pro). ATP + L-Proline + tRNA(Pro) <=> AMP + Diphosphate + L-Prolyl-tRNA(Pro) (R03661, EC 6.1.1.15). Catalysed by prolyl-tRNA synthetase: FRE64_01795.
L-Serine => L-Seryl-tRNA(Ser). ATP + L-Serine + tRNA(Ser) <=> AMP + Diphosphate + L-Seryl-tRNA(Ser) (R03662, EC 6.1.1.11). Catalysed by seryl-tRNA synthetase: serS (FRE64_00235).
L-Threonine => L-Threonyl-tRNA(Thr). ATP + L-Threonine + tRNA(Thr) <=> AMP + Diphosphate + L-Threonyl-tRNA(Thr) (R03663, EC 6.1.1.3). Catalysed by threonyl-tRNA synthetase: FRE64_09810.
L-Tryptophan => L-Tryptophanyl-tRNA(Trp). ATP + L-Tryptophan + tRNA(Trp) <=> AMP + Diphosphate + L-Tryptophanyl-tRNA(Trp) (R03664, EC 6.1.1.2). Catalysed by tryptophanyl-tRNA synthetase: trpS (FRE64_12475).
L-Valine => L-Valyl-tRNA(Val). ATP + L-Valine + tRNA(Val) <=> AMP + Diphosphate + L-Valyl-tRNA(Val) (R03665, EC 6.1.1.9). Catalysed by valyl-tRNA synthetase: FRE64_05370.
L-Aspartate => L-Aspartyl-tRNA(Asp). tRNA(Asp) + L-Aspartate + ATP <=> L-Aspartyl-tRNA(Asp) + Diphosphate + AMP (R05577, EC 6.1.1.12). Catalysed by aspartyl-tRNA synthetase: aspS (FRE64_09135).
L-Glutamate => L-Glutamyl-tRNA(Glu). tRNA(Glu) + L-Glutamate + ATP <=> L-Glutamyl-tRNA(Glu) + Diphosphate + AMP (R05578, EC 6.1.1.17). Catalysed by glutamyl-tRNA synthetase: FRE64_16240.
L-Serine => L-Seryl-tRNA(Sec). ATP + L-Serine + tRNA(Sec) <=> AMP + Diphosphate + L-Seryl-tRNA(Sec) (R08218, EC 6.1.1.11). Catalysed by seryl-tRNA synthetase: serS.

Other genes on the map
FRE64_06490: tRNA-Asn [K14220]
FRE64_13865: tRNA-Gln [K14223]
FRE64_05780: tRNA-Trp [K14235]
FRE64_03260: tRNA-Tyr [K14236]
